EMBL GEMs Acidithiobacillus caldus ATCC 51756: Glycolysis / Gluconeogenesis
Organism: Acidithiobacillus caldus ATCC 51756
18 reactions and 24 genes.
The model file names no subsystems; reactions are grouped by the subsystem or pathway that their identifiers have in BiGG, VMH, KEGG or MetaCyc, so a group may be only a fragment of its pathway.

1. Enolase, EC 4.2.1.11
   D-Glycerate 2-phosphate <-> H2O + Phosphoenolpyruvate  (cytosol)
   Genes: WP_004872654.1

2. Pyruvate kinase, EC 2.7.1.40
   ADP + H+ + Phosphoenolpyruvate -> ATP + Pyruvate  (cytosol)
   Genes: WP_004869805.1 or WP_004871456.1 or WP_004872041.1

3. Phosphoenolpyruvate synthase, EC 2.7.9.2
   ATP + H2O + Pyruvate -> AMP + 2 H+ + Phosphoenolpyruvate + Phosphate  (cytosol)
   Genes: WP_004871651.1

4. Fructose-bisphosphate aldolase, EC 4.1.2.13
   D-Fructose 1,6-bisphosphate <-> Dihydroxyacetone phosphate + Glyceraldehyde 3-phosphate  (cytosol)
   Genes: WP_004869808.1 or WP_014002911.1

5. Triose-phosphate isomerase, EC 5.3.1.1
   Dihydroxyacetone phosphate <-> Glyceraldehyde 3-phosphate  (cytosol)
   Genes: WP_004868913.1

6. Glyceraldehyde-3-phosphate dehydrogenase, EC 1.2.1.59
   Glyceraldehyde 3-phosphate + Nicotinamide adenine dinucleotide + Phosphate <-> 3-Phospho-D-glyceroyl phosphate + H+ + Nicotinamide adenine dinucleotide - reduced  (cytosol)
   Genes: WP_004869800.1

7. Phosphoglycerate kinase, EC 2.7.2.3
   3-Phospho-D-glycerate + ATP <-> 3-Phospho-D-glyceroyl phosphate + ADP  (cytosol)
   Genes: WP_004868913.1 or WP_004869802.1

8. Fructose-bisphosphatase, EC 3.1.3.11
   D-Fructose 1,6-bisphosphate + H2O -> D-Fructose 6-phosphate + Phosphate  (cytosol)
   Genes: WP_004869560.1 or WP_004869797.1

9. Glucose 6 phosphate isomerase, EC 5.3.1.9
   Beta D glucose 6 phosphate <-> D-Fructose 6-phosphate  (cytosol)

10. Glucose-6-phosphate isomerase, EC 5.3.1.9
   D-Glucose 6-phosphate <-> D-Fructose 6-phosphate  (cytosol)
   Genes: WP_004870573.1

11. Glycine-cleavage complex, EC 1.8.1.4
   Nicotinamide adenine dinucleotide + Dihydrolipolprotein -> H+ + Nicotinamide adenine dinucleotide - reduced + Lipoylprotein  (cytosol)
   Genes: WP_038471495.1

12. Hexokinase (D-glucose:ATP), EC 2.7.1.2
   ATP + D-Glucose -> ADP + D-Glucose 6-phosphate + H+  (cytosol)
   Genes: WP_004870678.1

13. Phosphoglycerate mutase, EC 5.4.2.12
   D-Glycerate 2-phosphate <-> 3-Phospho-D-glycerate  (cytosol)
   Genes: WP_004868515.1 or WP_004869157.1 or WP_077272784.1

14. 1,4-alpha-glucan branching enzyme (glycogen -> bglycogen), EC 2.4.1.18
   Glycogen -> Branching glycogen  (cytosol)
   Genes: WP_038471509.1

15. Glycogen debranching enzyme (bglycogen -> glycogen), EC 2.4.1.18
   Branching glycogen -> Glycogen  (cytosol)
   Genes: WP_004868364.1

16. Glycogen phosphorylase
   Glycogen + Phosphate -> D-Glucose 1-phosphate  (cytosol)
   Genes: WP_004869155.1 or WP_004872040.1 or WP_038471509.1

17. Glucose-1-phosphate adenylyltransferase, EC 2.7.7.27
   ATP + D-Glucose 1-phosphate + H+ -> ADPglucose + Diphosphate  (cytosol)
   Genes: WP_004870675.1

18. Glycogen synthase (ADPGlc), EC 2.4.1.21
   ADPglucose -> ADP + Glycogen + H+  (cytosol)
   Genes: WP_004870484.1